# Toll-like receptor signaling pathway - Gambusia affinis (western mosquitofish)
KEGG pathway gaf04620
Organism: Gambusia affinis (western mosquitofish) (Eukaryotes > Animals > Fishes > other Teleostei)
Genes are placed on KEGG's reference pathway by orthology. The organism may not use every step.
Class: Organismal Systems > Immune system

[Interactions and regulation (reference wiring, genes placed by orthology)]
- tlr1 binds tlr18/122820936 [TLR2]/122820938 [TLR2].
- tlr18/122820936 [TLR2]/122820938 [TLR2] activates 122822057 [RAC1] group (122822057 [RAC1], 122823718 [RAC1], 122823719 [RAC1], 122823720 [RAC1], 122823722 [RAC1]) and the complex of myd88 + tollip + 122833117 [TIRAP].
- 122822057 [RAC1] group activates pik3cb group (pik3cb, pik3cd, pik3ca, pik3r1, pik3r2, 122820037 [PIK3CA_B_D], 122820582 [PIK3CA_B_D], 122841182 [PIK3CA_B_D], 122828562 [PIK3R1_2_3], 122838121 [PIK3R1_2_3], 122839127 [PIK3R1_2_3], 122841440 [PIK3R1_2_3]).
- pik3cb group indirectly activates akt3b group (akt3b, akt2, akt3a, akt1).
- akt3b group indirectly activates nfkb1/rela.
- nfkb1/rela induces expression of tnfa, 122828499 [IL1B], il12a group (il12a, zmp:0000001127, il12b2, il12ba, il12bb), cxcl19/122829445 [IL8] and 122820536 [CCL3].
- myd88 activates fadd and the complex of irak1 + irak4.
- fadd activates casp10 group (casp10, 122840676 [CASP8], 122840680 [CASP8], 122840684 [CASP8], 122840687 [CASP8], 122841345 [CASP8]).
- The complex of irak1 + irak4 activates traf6.
- traf6 activates map3k7/122846497 [MAP3K7] and irf5.
- map3k7/122846497 [MAP3K7] activates ikbkb, map2k6/122821663 [MAP2K6] and map2k4a/map2k4b/map2k7 by phosphorylation.
- ikbkb phosphorylates nfkbiab/122825334 [NFKBIA].
- nfkbiab/122825334 [NFKBIA] inhibits nfkb1/rela.
- map2k4a/map2k4b/map2k7 phosphorylates mapk8b group (mapk8b, mapk9, mapk8a, mapk10).
- mapk8b group phosphorylates fosaa group (fosaa, june, jun, 122825457 [FOS], 122825706 [FOS], 122841430 [JUN]).
- fosaa group induces expression of tnfa, 122828499 [IL1B], il12a group, cxcl19/122829445 [IL8] and 122820536 [CCL3].
- map2k6/122821663 [MAP2K6] phosphorylates mapk11 group (mapk11, mapk13, mapk14b, mapk12a, mapk14a, zgc:171775, 122826510 [P38]).
- mapk11 group activates fosaa group.
- irf5 induces expression of tnfa, 122828499 [IL1B], il12a group, cxcl19/122829445 [IL8], 122820536 [CCL3] and 122821861 [IFNA]/122823089 [IFNA].
- The complex of myd88 + 122833117 [TIRAP] activates traf6.
- tab1 binds tab2 and map3k7/122846497 [MAP3K7].
- The complex of ikbkb + 122823466 [IKBKA]/122842298 [IKBKA] + ikbkg activates nfkb1.
- tlr5a/122825121 [TLR5] activates myd88.
- ripk1l inhibits traf6.
- map3k8 inhibits nfkb1.
- map3k8 phosphorylates map2k1/map2k2a.
- map2k1/map2k2a phosphorylates mapk3/mapk1.
- mapk3/mapk1 activates fosaa group.
- tlr3 activates ticam1.
- ticam1 activates traf3 and the complex of traf6 + ripk1l.
- The complex of traf6 + ripk1l activates map3k7/122846497 [MAP3K7].
- traf3 activates the complex of tbk1 + ikbke.
- The complex of tbk1 + ikbke activates irf7 and irf3 by phosphorylation.
- irf7 induces expression of 122821861 [IFNA]/122823089 [IFNA].
- irf3 induces expression of cd40/122831005 [TNFRSF5], 122832107 [CD86], 122820363 [CXCL11] and 122820285 [CXCL9].
- tlr9/tlr7/122839959 [TLR8] binds myd88.
- myd88 activates irak1.
- irak4 binds traf6.
- irak4 activates irak1 by phosphorylation.
- irak1 activates irf7 by phosphorylation.
- traf6 activates irf7 by phosphorylation.
- 122823466 [IKBKA]/122842298 [IKBKA] phosphorylates irf7.
- 122821861 [IFNA]/122823089 [IFNA] activates 122839751 [IFNAR2]/122839754 [IFNAR2].
- 122839751 [IFNAR2]/122839754 [IFNAR2] activates jak1 and tyk2.
- tyk2 activates the complex of irf9 + stat2 + stat1a/122840006 [STAT1].
- The complex of irf9 + stat2 + stat1a/122840006 [STAT1] induces expression of 122820363 [CXCL11].
- jak1 activates the complex of irf9 + stat2 + stat1a/122840006 [STAT1].
- stat1a/122840006 [STAT1] induces expression of 122820285 [CXCL9].

[Genes]
- 122820037: LOW QUALITY PROTEIN: phosphatidylinositol 4,5-bisphosphate 3-kinase catalytic subunit alpha isoform-like [K00922; EC 2.7.1.153]
- 122820582: phosphatidylinositol 4,5-bisphosphate 3-kinase catalytic subunit alpha isoform-like isoform X1 [K00922; EC 2.7.1.153]
- pik3cb (122832421): phosphatidylinositol 4,5-bisphosphate 3-kinase catalytic subunit beta isoform [K00922; EC 2.7.1.153]
- pik3cd (122834357): phosphatidylinositol 4,5-bisphosphate 3-kinase catalytic subunit delta isoform isoform X1 [K00922; EC 2.7.1.153]
- pik3ca (122838977): phosphatidylinositol 4,5-bisphosphate 3-kinase catalytic subunit alpha isoform [K00922; EC 2.7.1.153]
- 122841182: phosphatidylinositol 4,5-bisphosphate 3-kinase catalytic subunit alpha isoform [K00922; EC 2.7.1.153]
- ctsk (122831312): cathepsin K [K01371; EC 3.4.22.38]
- ctss1 (122844185): cathepsin S, ortholog 1 [K01371; EC 3.4.22.38]
- fadd (122845769): FAS-associated death domain protein [K02373]
- nfkb1 (122836752): nuclear factor NF-kappa-B p105 subunit isoform X1 [K02580]
- pik3r1 (122819260): phosphatidylinositol 3-kinase regulatory subunit alpha isoform X1 [K02649]
- 122828562: phosphatidylinositol 3-kinase regulatory subunit alpha-like isoform X1 [K02649]
- 122838121: phosphatidylinositol 3-kinase regulatory subunit gamma-like isoform X1 [K02649]
- 122839127: phosphatidylinositol 3-kinase regulatory subunit gamma-like isoform X1 [K02649]
- 122841440: phosphatidylinositol 3-kinase regulatory subunit gamma-like [K02649]
- pik3r2 (122841509): phosphatidylinositol 3-kinase regulatory subunit beta isoform X1 [K02649]
- ripk1l (122841239): receptor-interacting serine/threonine-protein kinase 1 [K02861; EC 2.7.11.1]
- tnfa (122843995): tumor necrosis factor superfamily, member 2 [K03156]
- 122831005: tumor necrosis factor receptor superfamily member 5 [K03160]
- cd40 (122833124): tumor necrosis factor receptor superfamily member 5 isoform X1 [K03160]
- traf3 (122846061): TNF receptor-associated factor 3 [K03174]
- traf6 (122845565): TNF receptor-associated factor 6 [K03175; EC 2.3.2.27]
- map2k1 (122835026): dual specificity mitogen-activated protein kinase kinase 1 [K04368; EC 2.7.12.2]
- map2k2a (122839029): dual specificity mitogen-activated protein kinase kinase 2a [K04369; EC 2.7.12.2]
- mapk3 (122821961): mitogen-activated protein kinase 3 [K04371; EC 2.7.11.24]
- mapk1 (122828763): mitogen-activated protein kinase 1 [K04371; EC 2.7.11.24]
- 122825457: proto-oncogene c-Fos-like isoform X1 [K04379]
- 122825706: proto-oncogene c-Fos-like [K04379]
- fosaa (122845838): proto-oncogene c-Fos [K04379]
- 122822057: ras-related C3 botulinum toxin substrate 1 [K04392]
- 122823718: rho-related protein rac1A-like isoform X1 [K04392]
- 122823719: ras-related C3 botulinum toxin substrate 1-like [K04392]
- 122823720: ras-related C3 botulinum toxin substrate 1-like [K04392]
- 122823722: ras-related C3 botulinum toxin substrate 1-like [K04392]
- casp10 (122840130): caspase-8 isoform X1 [K04398; EC 3.4.22.61]
- 122840676: caspase-8-like isoform X1 [K04398; EC 3.4.22.61]
- 122840680: caspase-8-like isoform X1 [K04398; EC 3.4.22.61]
- 122840684: caspase-8-like [K04398; EC 3.4.22.61]
- 122840687: caspase-8-like isoform X1 [K04398; EC 3.4.22.61]
- 122841345: caspase-8-like [K04398; EC 3.4.22.61]
- tab1 (122830327): TAK1-binding protein 1 [K04403]
- tab2 (122824823): TAK1-binding protein 2 [K04404]
- map3k8 (122824156): mitogen-activated protein kinase kinase kinase 8 [K04415; EC 2.7.11.25]
- map3k7 (122825699): mitogen-activated protein kinase kinase kinase 7 isoform X1 [K04427; EC 2.7.11.25]
- 122846497: mitogen-activated protein kinase kinase kinase 7-like isoform X1 [K04427; EC 2.7.11.25]
- map2k4a (122822534): dual specificity mitogen-activated protein kinase kinase 4a isoform X1 [K04430; EC 2.7.12.2]
- map2k4b (122823156): dual specificity mitogen-activated protein kinase kinase 4b isoform X1 [K04430; EC 2.7.12.2]
- map2k7 (122830227): dual specificity mitogen-activated protein kinase kinase 7 isoform X1 [K04431; EC 2.7.12.2]
- 122821663: dual specificity mitogen-activated protein kinase kinase 6-like [K04433; EC 2.7.12.2]
- map2k6 (122823765): dual specificity mitogen-activated protein kinase kinase 6 [K04433; EC 2.7.12.2]
- mapk8b (122823403): mitogen-activated protein kinase 8 isoform X1 [K04440; EC 2.7.11.24]
- mapk9 (122836543): mitogen-activated protein kinase 9 isoform X1 [K04440; EC 2.7.11.24]
- mapk8a (122842229): mitogen-activated protein kinase 8 isoform X1 [K04440; EC 2.7.11.24]
- mapk10 (122846859): mitogen-activated protein kinase 10 isoform X1 [K04440; EC 2.7.11.24]
- zgc:171775 (122826436): STKc_p38 domain-containing protein [K04441; EC 2.7.11.24]
- mapk11 (122826508): mitogen-activated protein kinase 11 [K04441; EC 2.7.11.24]
- 122826510: mitogen-activated protein kinase 12-like [K04441; EC 2.7.11.24]
- mapk13 (122827801): mitogen-activated protein kinase 13 [K04441; EC 2.7.11.24]
- mapk14b (122834749): mitogen-activated protein kinase 14B isoform X1 [K04441; EC 2.7.11.24]
- mapk12a (122835819): mitogen-activated protein kinase 12 [K04441; EC 2.7.11.24]
- mapk14a (122837287): mitogen-activated protein kinase 14A isoform X1 [K04441; EC 2.7.11.24]
- june (122819303): junE proto-oncogene, AP-1 transcription factor subunit [K04448]
- jun (122839073): transcription factor AP-1 [K04448]
- 122841430: transcription factor AP-1-like [K04448]
- akt3b (122830299): RAC-gamma serine/threonine-protein kinase [K04456; EC 2.7.11.1]
- akt2 (122832319): RAC-beta serine/threonine-protein kinase [K04456; EC 2.7.11.1]
- akt3a (122842084): RAC-gamma serine/threonine-protein kinase isoform X1 [K04456; EC 2.7.11.1]
- akt1 (122846204): RAC-alpha serine/threonine-protein kinase [K04456; EC 2.7.11.1]
- 122823466: inhibitor of nuclear factor kappa-B kinase subunit alpha-like [K04467; EC 2.7.11.10]
- 122842298: inhibitor of nuclear factor kappa-B kinase subunit alpha-like [K04467; EC 2.7.11.10]
- 122828499: interleukin-1 beta-like [K04519]
- irf9 (122824438): interferon regulatory factor 9 [K04693]
- myd88 (122824582): myeloid differentiation primary response protein MyD88 [K04729]
- irak1 (122840396): interleukin-1 receptor-associated kinase 1 isoform X1 [K04730; EC 2.7.11.1]
- irak4 (122835248): interleukin-1 receptor-associated kinase 4 [K04733; EC 2.7.11.1]
- 122825334: NF-kappa-B inhibitor alpha-like [K04734]
- nfkbiab (122846650): nuclear factor of kappa light polypeptide gene enhancer in B-cells inhibitor, alpha b [K04734]
- rela (122820524): transcription factor p65 isoform X1 [K04735]
- 122839751: interferon alpha\/beta receptor 2-like isoform X1 [K05131]
- 122839754: interferon alpha\/beta receptor 2-like [K05131]
- tlr1 (122837640): toll-like receptor 1 [K05398]
- bpifcl (122839993): lipopolysaccharide-binding protein [K05399]
- tlr3 (122830035): toll-like receptor 3 [K05401]
- tollip (122846871): toll-interacting protein [K05402]
- 122833117: toll-interleukin 1 receptor (TIR) domain-containing adaptor protein [K05403]
- tlr9 (122833656): toll-like receptor 9 [K05404]
- tlr7 (122839958): toll-like receptor 7 [K05404]
- il12a (122832580): interleukin 12A [K05406]
- zmp:0000001127 (122840819): interleukin 12A [K05406]
- 122820536: C-C motif chemokine 3 [K05408]
- tbk1 (122826758): serine/threonine-protein kinase TBK1 [K05410; EC 2.7.11.10]
- irf3 (122823590): interferon regulatory factor 3 isoform X1 [K05411]
- 122832107: uncharacterized protein LOC122832107 isoform X1 [K05413]
- 122821861: interferon a3-like [K05414]
- 122823089: interferon a3-like [K05414]
- 122820285: C-X-C motif chemokine 9-like [K05416]
- il12b2 (122828041): interleukin 12B [K05425]
- il12ba (122837553): interleukin 12B [K05425]
- il12bb (122844571): interleukin 12B [K05425]
- ticam1 (122841016): toll-like receptor adapter molecule 1 [K05842]
- ikbkb (122826476): inhibitor of nuclear factor kappa-B kinase subunit beta [K07209; EC 2.7.11.10]
- ikbkg (122836700): NF-kappa-B essential modulator isoform X1 [K07210]
- ikbke (122834259): inhibitor of nuclear factor kappa-B kinase subunit epsilon [K07211; EC 2.7.11.10]
- irf5 (122826477): interferon regulatory factor 5 [K09446]
- irf7 (122834945): interferon regulatory factor 7 isoform X1 [K09447]
- cxcl19 (122820362): interleukin 8 [K10030]
- 122829445: interleukin 8 [K10030]
- 122820936: toll-like receptor 2 type-1 isoform X1 [K10159]
- 122820938: toll-like receptor 2 type-2 [K10159]
- tlr18 (122830836): toll-like receptor 18 [K10159]
- 122825121: toll-like receptor 5 [K10168]
- tlr5a (122825391): toll-like receptor 5 [K10168]
- 122839959: toll-like receptor 8 [K10170]
- jak1 (122837966): tyrosine-protein kinase JAK1 [K11217; EC 2.7.10.2]
- tyk2 (122821542): non-receptor tyrosine-protein kinase TYK2 [K11219; EC 2.7.10.2]
- stat1a (122827058): signal transducer and activator of transcription 1a isoform X1 [K11220]
- 122840006: signal transducer and activator of transcription 1-like [K11220]
- stat2 (122834731): signal transducer and activator of transcription 2 [K11221]
- 122820363: C-X-C motif chemokine 11 [K12672]
